One subsystem of EMBL GEMs Psychroserpens burtonensis DSM 12212, a genome-scale metabolic model of Psychroserpens burtonensis DSM 12212: 49 reactions and 38 genes.
The model file names no subsystems; reactions are grouped by the subsystem or pathway that their identifiers have in BiGG, VMH, KEGG or MetaCyc, so a group may be only a fragment of its pathway.

1. Arabinose-5-phosphate isomerase, EC 5.3.1.13
   D-Ribulose 5-phosphate <-> D-Arabinose 5-phosphate  (cytosol)
   Genes: WP_028873299.1

2. N-acetylmuramate 6-phosphate hydrolase, EC 4.2.1.126
   N-acetylmuramate 6-phosphate + H2O -> N-Acetyl-D-glucosamine 6-phosphate + D-Lactate  (cytosol)
   Genes: WP_028871884.1

3. N-acetylglucosamine-6-phosphate deacetylase, EC 3.5.1.25
   N-Acetyl-D-glucosamine 6-phosphate + H2O -> Acetate + D-Glucosamine 6-phosphate  (cytosol)
   Genes: WP_037051973.1

4. Alcohol dehydrogenase (methanol), EC 1.1.1.244
   Methanol + NAD+ <-> Formaldehyde + H+ + NADH  (cytosol)
   Genes: WP_084142300.1

5. Alcohol dehydrogenase (glycerol), EC 1.1.1.72
   D-Glyceraldehyde + H+ + NADH <-> Glycerol + NAD+  (cytosol)

6. Glycerol kinase, EC 2.7.1.30
   ATP + Glycerol -> ADP + Glycerol 3-phosphate + H+  (cytosol)

7. Glycerol-3-phosphate dehydrogenase (NADP), EC 1.1.1.94
   Glycerol 3-phosphate + NADP+ <-> Dihydroxyacetone phosphate + H+ + NADPH  (cytosol)
   Genes: WP_028872363.1

8. Tagatose-bisphosphate aldolase, EC 4.1.2.40
   D-Tagatose 1,6-biphosphate <-> Dihydroxyacetone phosphate + Glyceraldehyde 3-phosphate  (cytosol)

9. Alcohol dehydrogenase (butanol), EC 1.1.1, 1.1.1.-
   NAD+ + Butanol <-> Butanal + H+ + NADH  (cytosol)
   Genes: WP_084142300.1

10. Aldehyde dehydrogenase (butanal, NAD)
   Butanal + H2O + NAD+ -> Butyrate (n-C4:0) + 2 H+ + NADH  (cytosol)
   Genes: WP_028871698.1

11. Allantoate amidohydrolase, EC 3.5.3.9
   Allantoate + 2 H+ + 2 H2O -> CO2 + 2 Ammonium + (-)-Ureidoglycolate  (cytosol)

12. L-fucose isomerase, EC 5.3.1.3
   D Arabinose <-> D-Ribulose  (cytosol)
   Genes: WP_028873176.1

13. 3,5-cyclic-nucleotide phosphodiesterase
   H2O + Cyclic diguanosine monophosphate -> H+ + 5-Phosphoguanylyl(3->5)guanosine  (cytosol)
   Genes: WP_028871588.1 or WP_028872600.1 or WP_028873417.1

14. D(-)-tartrate dehydratase, EC 4.2.1.81
   D-tartrate -> H2O + Oxaloacetate  (cytosol)
   Genes: WP_028872090.1

15. Galactokinase, EC 2.7.1.6
   ATP + D-Galactose <-> ADP + Alpha-D-Galactose 1-phosphate + H+  (cytosol)

16. Galactitol-1-phosphate dehydrogenase, EC 1.1.1.251, 1.1.1.
   Galactitol 1-phosphate + NAD+ <-> H+ + NADH + D-Tagatose 6-phosphate  (cytosol)

17. Phosphofructokinase, EC 2.7.1.56
   ATP + D-Tagatose 6-phosphate -> ADP + H+ + D-Tagatose 1,6-biphosphate  (cytosol)
   Genes: WP_028870946.1

18. Hexokinase (D-mannose:ATP), EC 2.7.1.7
   ATP + D-Mannose -> ADP + H+ + D-Mannose 6-phosphate  (cytosol)

19. Mannose-6-phosphate isomerase, EC 5.3.1.8
   D-Mannose 6-phosphate <-> D-Fructose 6-phosphate  (cytosol)
   Genes: WP_028872091.1

20. Phosphomannomutase, EC 5.4.2.8
   D-Mannose 1-phosphate <-> D-Mannose 6-phosphate  (cytosol)
   Genes: WP_028873378.1 or WP_028873578.1

21. Hexokinase (D-fructose:ATP), EC 2.7.1.4
   ATP + D-Fructose -> ADP + D-Fructose 6-phosphate + H+  (cytosol)

22. Hydroxypyruvate reductase (NADH), EC 1.1.1.81
   H+ + Hydroxypyruvate + NADH -> (R)-Glycerate + NAD+  (cytosol)
   Genes: WP_028871311.1 or WP_028872194.1

23. Ketoinositol reductase
   Myo-Inositol + NADP+ <-> H+ + NADPH + 2-Inosose  (cytosol)
   Genes: WP_028872721.1

24. Lactaldehyde dehydrogenase, EC 1.2.1.22
   H2O + L-Lactaldehyde + NAD+ -> 2 H+ + L-Lactate + NADH  (cytosol)
   Genes: WP_028871698.1

25. Lacaldehyde reductase (S-propane-1,2-diol forming), EC 1.1.1.77
   H+ + L-Lactaldehyde + NADH <-> (S)-Propane-1,2-diol + NAD+  (cytosol)
   Genes: WP_028870866.1 or WP_028871698.1

26. 2-methylcitrate dehydratase, EC 4.2.1.79
   2-Methylcitrate -> Cis-2-Methylaconitate + H2O  (cytosol)

27. 2-methylisocitrate dehydratase, EC 4.2.1.99
   Cis-2-Methylaconitate + H2O <-> Methylisocitrate  (cytosol)
   Genes: WP_028872989.1

28. Methylmalonyl-CoA mutase
   Succinyl-CoA -> (S)-Methylmalonyl-CoA  (cytosol)
   Genes: WP_028872272.1

29. Methylmalonyl-CoA decarboxylase, EC 4.1.1.9
   H+ + (S)-Methylmalonyl-CoA -> CO2 + Propanoyl-CoA  (cytosol)

30. Pyruvate synthase
   2-Oxobutanoate + CoA + Ferredoxin (oxidized form 4:2) <-> CO2 + H+ + Propanoyl-CoA + Ferredoxin (reduced form 4:2)  (cytosol)

31. 3-methyl-2-oxobutanoate dehydrogenase (ferredoxin)
   3-Methyl-2-oxobutanoate + CoA + Ferredoxin (oxidized form 4:2) <-> CO2 + H+ + Isobutyryl-CoA + Ferredoxin (reduced form 4:2)  (cytosol)

32. 3-methyl-2-oxopentanoate dehydrogenase (ferredoxin)
   (S)-3-Methyl-2-oxopentanoate + CoA + Ferredoxin (oxidized form 4:2) <-> CO2 + H+ + 2-Methylbutanoyl-CoA + Ferredoxin (reduced form 4:2)  (cytosol)

33. Phosphate acetyltransferase, EC 2.3.1.8
   Phosphate + Propanoyl-CoA -> CoA + Propanoyl phosphate  (cytosol)
   Genes: WP_028872690.1

34. Propionate kinase, EC 2.7.2.15
   ADP + Propanoyl phosphate <-> ATP + Propionate (n-C3:0)  (cytosol)
   Genes: WP_028872689.1

35. Acetate-CoA ligase (ADP-forming), EC 6.2.1.13
   ATP + CoA + Propionate (n-C3:0) -> ADP + Phosphate + Propanoyl-CoA  (cytosol)
   Genes: WP_028873530.1

36. Methylmalonyl-CoA epimerase, EC 5.1.99.1
   (R)-Methylmalonyl-CoA <-> (S)-Methylmalonyl-CoA  (cytosol)
   Genes: WP_028870520.1

37. Methylmalonyl-CoA mutase, EC 5.4.99.2
   Succinyl-CoA -> (R)-Methylmalonyl-CoA  (cytosol)
   Genes: WP_028872272.1

38. Phenylacetate-CoA ligase, EC 6.2.1.30
   ATP + CoA + Phenylacetic acid -> AMP + Phenylacetyl-CoA + Diphosphate  (cytosol)
   Genes: WP_028870603.1

39. Ring 1,2-phenylacetyl-CoA epoxidase (NADPH)
   H+ + NADPH + O2 + Phenylacetyl-CoA -> H2O + NADP+ + Ring 1,2-epoxyphenylacetyl-CoA  (cytosol)

40. Ring 1,2-epoxyphenylacetyl-CoA isomerase (oxepin-CoA forming)
   Ring 1,2-epoxyphenylacetyl-CoA <-> 2-oxepin-2(3H)-ylideneacetyl-CoA  (cytosol)
   Genes: WP_028871533.1

41. Oxepin-CoA hydrolase/ 3-oxo-5,6-dehydrosuberyl-CoA semialdehyde dehydrogenase (NADP+)
   2-oxepin-2(3H)-ylideneacetyl-CoA + 2 H2O + NADP+ -> 3-oxo-5,6-dehydrosuberyl-CoA + 2 H+ + NADPH  (cytosol)
   Genes: WP_028871527.1

42. 3-oxo-5,6-dehydrosuberyl-CoA thiolase, EC 2.3.1.223
   3-oxo-5,6-dehydrosuberyl-CoA + CoA -> 2,3-dehydroadipyl-CoA + Acetyl-CoA  (cytosol)
   Genes: WP_028871528.1 and WP_028871533.1

43. 2,3-dehydroadipyl-CoA hydratase, EC 4.2.1.17
   2,3-dehydroadipyl-CoA + H2O <-> (3S)-3-Hydroxyadipyl-CoA  (cytosol)

44. 3-hydroxyadipyl-CoA dehydrogenase (NAD+), EC 1.1.1.35
   (3S)-3-Hydroxyadipyl-CoA + NAD+ <-> H+ + NADH + 3-Oxoadipyl-CoA  (cytosol)

45. Phosphoglucomutase, EC 5.4.2.5
   D-Glucose 1-phosphate <-> D-Glucose 6-phosphate  (cytosol)
   Genes: WP_028872703.1 or WP_028873024.1

46. Phosphopentomutase 2 (deoxyribose), EC 5.4.2.7
   2-Deoxy-D-ribose 1-phosphate <-> 2-Deoxy-D-ribose 5-phosphate  (cytosol)

47. Deoxyribose-phosphate aldolase, EC 4.1.2.4
   2-Deoxy-D-ribose 5-phosphate -> Acetaldehyde + Glyceraldehyde 3-phosphate  (cytosol)
   Genes: WP_028871816.1

48. Aldehyde dehydrogenase (acetaldehyde, NAD), EC 1.2.1.5
   Acetaldehyde + H2O + NAD+ -> Acetate + 2 H+ + NADH  (cytosol)
   Genes: WP_028871484.1 or WP_028871698.1 or WP_028873046.1 or WP_051229751.1

49. UDPglucose 4-epimerase, EC 5.1.3.2
   UDPglucose <-> UDPgalactose  (cytosol)
   Genes: WP_028870583.1 or WP_028870991.1 or WP_028871611.1

Genes: WP_028873299.1, WP_028873530.1, WP_028871884.1, WP_037051973.1, WP_084142300.1, WP_028871484.1, WP_028871698.1, WP_028873046.1, WP_051229751.1, WP_028873176.1, WP_028871588.1, WP_028872600.1, WP_028873417.1, WP_028871816.1, WP_028872090.1, WP_028872363.1, WP_028871311.1, WP_028872194.1, WP_028872721.1, WP_028870866.1, WP_028872091.1, WP_028872989.1, WP_028870520.1, WP_028872272.1, WP_028871527.1, WP_028871528.1, WP_028871533.1, WP_028870603.1, WP_028870946.1, WP_028872703.1, WP_028873024.1, WP_028873378.1, WP_028873578.1, WP_028872689.1, WP_028872690.1, WP_028870583.1, WP_028870991.1, WP_028871611.1

Subsystem: Alternate Carbon Metabolism